Organism: Setaria viridis
Source: MapMan bin assignment (PLAZA 5.0)

Genes assigned to this bin (2):
- LOC117846555 (uncharacterized LOC117846555)
- LOC117854217 (uncharacterized LOC117854217)

MapMan bin: RNA biosynthesis > RNA polymerase II-dependent transcription > upstream transcription pausing > regulatory protein (BDR)
Identifier: 15.3.7.1
Parent bin: RNA biosynthesis > RNA polymerase II-dependent transcription > upstream transcription pausing
